Organism: Zea mays
Source: MapMan bin assignment (MapMan store resource 537)

Genes assigned to this bin (8):
LOC100285268, LOC103645261, LOC103649148, LOC103652012, LOC103652126, LOC103653250, LOC542610, Zm00001d004528

MapMan bin: Protein biosynthesis > ribosome biogenesis > large ribosomal subunit (LSU) > LSU proteome > component uL24
Identifier: 17.1.2.1.27
Parent bin: Protein biosynthesis > ribosome biogenesis > large ribosomal subunit (LSU) > LSU proteome
